External stimuli response > virus
Trifolium pratense, MapMan bin assignment (PLAZA 5.0)

Identifier: 26.11
Parent bin: External stimuli response
Child terms with annotated genes: External stimuli response > virus > virus movement (7); External stimuli response > virus > tobamovirus multiplication (8); External stimuli response > virus > virus infection (4)

External stimuli response > virus > virus movement (7):
- TPR.G8274
- TPR.G26611
- TPR.G32704
- TPR.G39109
- TPR.G28842
- TPR.G23978
- TPR.G31886

External stimuli response > virus > tobamovirus multiplication (8):
TPR.G7269, TPR.G37025, TPR.G26622, TPR.G21853, TPR.G7635, TPR.G34764, TPR.G8272, TPR.G35850

External stimuli response > virus > virus infection (4):
- TPR.G12142
- TPR.G12352
- TPR.G29754
- TPR.G37741
